1,4-dihydroxy-2-naphthoate biosynthesis in Planktosalinus lacus

Class: Quinol/quinone metabolism. Proteins placed by automatic annotation (unreviewed entries).

Sub-pathway: 1,4-dihydroxy-2-naphthoate from chorismate
Step 2 of 7: 2-succinyl-5-enolpyruvyl-6-hydroxy-3-cyclohexene-1-carboxylic-acid synthase (EC 2.2.1.9). Genes: menD (GCM10011312_13580, A0A8J2VA61)
  isochorismate + 2-oxoglutarate + H(+) = 5-enolpyruvoyl-6-hydroxy-2-succinyl-cyclohex-3-ene-1-carboxylate + CO2 [RHEA:25593]
Step 6 of 7: 1,4-dihydroxy-2-naphthoyl-CoA synthase (EC 4.1.3.36). Genes: menB (GCM10011312_21960, A0A8J2VCC9)
  2-succinylbenzoyl-CoA + H(+) = 1,4-dihydroxy-2-naphthoyl-CoA + H2O [RHEA:26562]
